MapMan bin: Protein biosynthesis > aminoacyl-tRNA synthetase activities > serine-tRNA ligase
Species: Brassica rapa
Database: MapMan bin assignment (PLAZA 5.0)
Identifier: 17.2.18
Parent bin: Protein biosynthesis > aminoacyl-tRNA synthetase activities

Genes assigned to this bin (5):
BraA02t08841Z, BraA06t26669Z, BraA08t35237Z, BraA09t36170Z, BraA09t41773Z
